L-proline degradation into L-glutamate in Sphingobium cloacae

Class: Amino-acid degradation. Proteins placed by automatic annotation (unreviewed entries).

Sub-pathway: L-glutamate from L-proline
Step 2 of 2: L-glutamate gamma-semialdehyde dehydrogenase (EC 1.2.1.88); proline dehydrogenase (EC 1.5.5.2). Genes: SCLO_1013120 (A0A1E1F1K6)
  L-glutamate 5-semialdehyde + NAD(+) + H2O = L-glutamate + NADH + 2 H(+) [RHEA:30235]
  L-proline + a quinone = (S)-1-pyrroline-5-carboxylate + a quinol + H(+) [RHEA:23784]
